Pathway: Polyketide sugar unit biosynthesis - Lacimicrobium alkaliphilum
KEGG pathway lal00523
Organism: Lacimicrobium alkaliphilum (Prokaryotes > Bacteria > other Gammaproteobacteria > Lacimicrobium)
Genes are placed on KEGG's reference pathway by orthology. The organism may not use every step.
Class: Metabolism > Metabolism of terpenoids and polyketides

## dTDP-L-Rha biosynthesis, Glc-1P => dTDP-L-Rha (module M00793, partly present)
Step 1: D-Glucose 1-phosphate => dTDP-glucose. dTTP + D-Glucose 1-phosphate <=> Diphosphate + dTDP-glucose (R02328, EC 2.7.7.24). Catalysed by glucose-1-phosphate thymidylyltransferase: AT746_14045, AT746_12800.
Step 2: dTDP-glucose => dTDP-4-oxo-6-deoxy-D-glucose. dTDP-glucose <=> dTDP-4-oxo-6-deoxy-D-glucose + H2O (R06513, EC 4.2.1.46). Catalysed by dTDP-glucose 4,6-dehydratase: AT746_14030, AT746_12795.
Step 3: dTDP-4-oxo-6-deoxy-D-glucose <=> dTDP-4-dehydro-beta-L-rhamnose (R06514, EC 5.1.3.13). Catalysed by dTDP-4-dehydrorhamnose 3,5-epimerase: AT746_14040.
Step 4: dTDP-4-dehydro-beta-L-rhamnose => dTDP-L-rhamnose. Reaction R02777. No gene is listed for this step.
